Organism: Thermosphaera aggregans DSM 11486, genome GCF_000092185.1 (Crenarchaeota); 1 of 24 orthologous groups of one pathway present.

- CobL, Precorrin-6B methylase 2 (COG2242; EC 2.1.1.132): TAGG_RS06660 (WP_013130174.1, 161 aa)
  precorrin-6B + 2 S-adenosyl-L-methionine = precorrin-8X + 2 S-adenosyl-L-homocysteine + CO2 + 3 H(+)
Not found in this genome: CysG (COG0007), CobF (COG2243), CobJ (COG1010), CobM (COG2875), CobK (COG2099), CobL (COG2241), CobH (COG2082), CobB (COG1797), CobN (COG1429), CobT2 (COG4547), BtuR (COG2109), PduO (COG2096), CobQ (COG1492), CbiB (COG1270), CobY (COG2266), CobU (COG2087), CobS (COG0368), CbiK (COG4822), SirB (COG2138), CbiG (COG2073), CbiD (COG1903), CobT (COG2038), CbiZ (COG1865)

Pathway or system: Cobalamine/B12 biosynthesis.
